Complex: Predicted complex CCNC-CDK19-CDK8-FBXL19 and others
Organism: Homo sapiens
Complex Portal accession: CPX-21383

Components:
1. MED19 (Mediator of RNA polymerase II transcription subunit 19, UniProt A0JLT2)
2. MED7 (Mediator of RNA polymerase II transcription subunit 7, UniProt O43513)
3. MED14 (Mediator of RNA polymerase II transcription subunit 14, UniProt O60244)
4. MED24 (Mediator of RNA polymerase II transcription subunit 24, UniProt O75448)
5. MED6 (Mediator of RNA polymerase II transcription subunit 6, UniProt O75586)
6. MED26 (Mediator of RNA polymerase II transcription subunit 26, UniProt O95402)
7. CCNC (Cyclin-C, UniProt P24863)
8. CDK8 (Cyclin-dependent kinase 8, UniProt P49336)
9. MED21 (Mediator of RNA polymerase II transcription subunit 21, UniProt Q13503)
10. MED22 (Mediator of RNA polymerase II transcription subunit 22, UniProt Q15528)
11. MED1 (Mediator of RNA polymerase II transcription subunit 1, UniProt Q15648)
12. MED27 (Mediator of RNA polymerase II transcription subunit 27, UniProt Q6P2C8)
13. FBXL19 (F-box/LRR-repeat protein 19, UniProt Q6PCT2)
14. MED13L (Mediator of RNA polymerase II transcription subunit 13-like, UniProt Q71F56)
15. MED25 (Mediator of RNA polymerase II transcription subunit 25, UniProt Q71SY5)
16. MED12L (Mediator of RNA polymerase II transcription subunit 12-like protein, UniProt Q86YW9)
17. MED12 (Mediator of RNA polymerase II transcription subunit 12, UniProt Q93074)
18. MED8 (Mediator of RNA polymerase II transcription subunit 8, UniProt Q96G25)
19. MED30 (Mediator of RNA polymerase II transcription subunit 30, UniProt Q96HR3)
20. MED15 (Mediator of RNA polymerase II transcription subunit 15, UniProt Q96RN5)
21. MED10 (Mediator of RNA polymerase II transcription subunit 10, UniProt Q9BTT4)
22. MED18 (Mediator of RNA polymerase II transcription subunit 18, UniProt Q9BUE0)
23. CDK19 (Cyclin-dependent kinase 19, UniProt Q9BWU1)
24. MED28 (Mediator of RNA polymerase II transcription subunit 28, UniProt Q9H204)
25. MED20 (Mediator of RNA polymerase II transcription subunit 20, UniProt Q9H944)
26. MED4 (Mediator of RNA polymerase II transcription subunit 4, UniProt Q9NPJ6)
27. MED17 (Mediator of RNA polymerase II transcription subunit 17, UniProt Q9NVC6)
28. MED9 (Mediator of RNA polymerase II transcription subunit 9, UniProt Q9NWA0)
29. MED29 (Mediator of RNA polymerase II transcription subunit 29, UniProt Q9NX70)
30. MED11 (Mediator of RNA polymerase II transcription subunit 11, UniProt Q9P086)
31. MED13 (Mediator of RNA polymerase II transcription subunit 13, UniProt Q9UHV7)
32. MED23 (Mediator of RNA polymerase II transcription subunit 23, UniProt Q9ULK4)
33. MED16 (Mediator of RNA polymerase II transcription subunit 16, UniProt Q9Y2X0)
34. MED31 (Mediator of RNA polymerase II transcription subunit 31, UniProt Q9Y3C7)

hu.MAP: huMAP3_02730.1
Evidence: machine learning method evidence used in automatic assertion (ECO:0008004)